# Lipid metabolism > fatty acid biosynthesis > acetyl-CoA carboxylation > polymeric acetyl-CoA carboxylase complex > BC-BCCP-BADC subcomplex > biotin carboxyl carrier subunit (BCCP)

Organism: Sequoiadendron giganteum
Source: MapMan bin assignment (PLAZA 5.0)

Genes assigned to this bin (3):
- SEGI_09661
- SEGI_29509
- SEGI_31896

Identifier: 5.1.3.2.3.2
Parent bin: Lipid metabolism > fatty acid biosynthesis > acetyl-CoA carboxylation > polymeric acetyl-CoA carboxylase complex > BC-BCCP-BADC subcomplex
